Organism: Acetobacterium bakii. Proteins placed by automatic annotation (unreviewed entries).

Sub-pathway: sirohydrochlorin from precorrin-2
Step 1 of 1: precorrin-2 dehydrogenase (EC 1.3.1.76). Genes: AKG39_13505 (A0A0L6TXV4)
  precorrin-2 + NAD(+) = sirohydrochlorin + NADH + 2 H(+) [RHEA:15613]

Pathway: siroheme biosynthesis (porphyrin-containing compound metabolism) in Acetobacterium bakii.
